A KEGG organism pathway
Organism: Lathyrus oleraceus (garden pea) (Eukaryotes > Plants > Eudicots > Pea family)
The steps and any description are KEGG's general ones. This genome's genes are matched to them by orthology.

[Reaction sequence 1]
(1) Pimeloyl-[acyl-carrier protein] => 8-Amino-7-oxononanoate. Pimeloyl-[acyl-carrier protein] + L-Alanine <=> 8-Amino-7-oxononanoate + Acyl-carrier protein + CO2 (R10124, EC 2.3.1.47). Catalysed by 8-amino-7-oxononanoate synthase: 127135050, 127086018.
(2) New starting compound: Pimeloyl-CoA => 8-Amino-7-oxononanoate. Pimeloyl-CoA + L-Alanine <=> 8-Amino-7-oxononanoate + CoA + CO2 (R03210, EC 2.3.1.47). Catalysed by 8-amino-7-oxononanoate synthase: 127135050, 127086018.
(3) 8-Amino-7-oxononanoate => 7,8-Diaminononanoate. S-Adenosyl-L-methionine + 8-Amino-7-oxononanoate <=> S-Adenosyl-4-methylthio-2-oxobutanoate + 7,8-Diaminononanoate (R03231, EC 2.6.1.62). Catalysed by bifunctional dethiobiotin synthetase / spermidine---8-amino-7-oxononanoate transaminase: 127138534.
(4) 7,8-Diaminononanoate => Dethiobiotin. ATP + 7,8-Diaminononanoate + CO2 <=> ADP + Orthophosphate + Dethiobiotin (R03182, EC 6.3.3.3). Catalysed by bifunctional dethiobiotin synthetase / spermidine---8-amino-7-oxononanoate transaminase: 127138534.
(5) Dethiobiotin => Biotin. Dethiobiotin + Sulfur donor + 2 S-Adenosyl-L-methionine + 2 e- + 2 H+ <=> Biotin + 2 L-Methionine + 2 5'-Deoxyadenosine (R01078, EC 2.8.1.6). Catalysed by biotin synthase: 127102319.

[Reaction sequence 2 (genes listed for only part of it)]
(1) Malonyl-[acyl-carrier protein] => Malonyl-[acp] methyl ester. Reaction R09543. No gene is listed for this step.
(2) Malonyl-[acp] methyl ester => 3-Ketoglutaryl-[acp] methyl ester. Malonyl-[acp] methyl ester + Malonyl-[acyl-carrier protein] <=> 3-Ketoglutaryl-[acp] methyl ester + CO2 + Acyl-carrier protein (R10115, EC 2.3.1.179). Catalysed by 3-oxoacyl-[acyl-carrier-protein] synthase II: 127114876, 127091926, 127093331, 127096197, 127122323, 127122564, 127100607, 127082303, 127107477, 127135997, 127138706.
(3) 3-Ketoglutaryl-[acp] methyl ester => 3-Hydroxyglutaryl-[acp] methyl ester. 3-Ketoglutaryl-[acp] methyl ester + NADPH + H+ <=> 3-Hydroxyglutaryl-[acp] methyl ester + NADP+ (R10116, EC 1.1.1.100). Catalysed by 3-oxoacyl-[acyl-carrier protein] reductase: 127126177, 127126179, 127083079.
(4) 3-Hydroxyglutaryl-[acp] methyl ester => Enoylglutaryl-[acp] methyl ester. 3-Hydroxyglutaryl-[acp] methyl ester <=> Enoylglutaryl-[acp] methyl ester + H2O (R10117, EC 4.2.1.59). Catalysed by 3-hydroxyacyl-[acyl-carrier-protein] dehydratase: 127105735.
(5) Enoylglutaryl-[acp] methyl ester => Glutaryl-[acp] methyl ester. Enoylglutaryl-[acp] methyl ester + NADPH + H+ <=> Glutaryl-[acp] methyl ester + NADP+ (R10118, EC 1.3.1.10). Catalysed by enoyl-[acyl-carrier protein] reductase I: 127101624, 127127812, 127103518.
(6) Glutaryl-[acp] methyl ester => 3-Ketopimeloyl-[acp] methyl ester. Glutaryl-[acp] methyl ester + Malonyl-[acyl-carrier protein] <=> 3-Ketopimeloyl-[acp] methyl ester + CO2 + Acyl-carrier protein (R10119, EC 2.3.1.179). Catalysed by 3-oxoacyl-[acyl-carrier-protein] synthase II: 127114876, 127091926, 127093331, 127096197, 127122323, 127122564, 127100607, 127082303, 127107477, 127135997, 127138706.
(7) 3-Ketopimeloyl-[acp] methyl ester => 3-Hydroxypimeloyl-[acp] methyl ester. 3-Ketopimeloyl-[acp] methyl ester + NADPH + H+ <=> 3-Hydroxypimeloyl-[acp] methyl ester + NADP+ (R10120, EC 1.1.1.100). Catalysed by 3-oxoacyl-[acyl-carrier protein] reductase: 127126177, 127126179, 127083079.
(8) 3-Hydroxypimeloyl-[acp] methyl ester => Enoylpimeloyl-[acp] methyl ester. 3-Hydroxypimeloyl-[acp] methyl ester <=> Enoylpimeloyl-[acp] methyl ester + H2O (R10121, EC 4.2.1.59). Catalysed by 3-hydroxyacyl-[acyl-carrier-protein] dehydratase: 127105735.
(9) Enoylpimeloyl-[acp] methyl ester => Pimeloyl-[acyl-carrier protein] methyl ester. Enoylpimeloyl-[acp] methyl ester + NADPH + H+ <=> Pimeloyl-[acyl-carrier protein] methyl ester + NADP+ (R10122, EC 1.3.1.10). Catalysed by enoyl-[acyl-carrier protein] reductase I: 127101624, 127127812, 127103518.
(10) Pimeloyl-[acyl-carrier protein] methyl ester => Pimeloyl-[acyl-carrier protein]. Reaction R09725. No gene is listed for this step.

[Further reactions]
- 8-Amino-7-(carboxyamino)nonanoate => Dethiobiotin. 8-Amino-7-(carboxyamino)nonanoate + ATP <=> Dethiobiotin + ADP + Orthophosphate (R12934, EC 6.3.3.3). Catalysed by bifunctional dethiobiotin synthetase / spermidine---8-amino-7-oxononanoate transaminase: 127138534.
- 8-Amino-7-oxononanoate => 7,8-Diaminononanoate. Spermidine + 8-Amino-7-oxononanoate <=> N-(3-Aminopropyl)-4-aminobutanal + 7,8-Diaminononanoate (R13517, EC 2.6.1.127). Catalysed by bifunctional dethiobiotin synthetase / spermidine---8-amino-7-oxononanoate transaminase: 127138534.
- Biotin => Biotinyl-5'-AMP. ATP + Biotin <=> Diphosphate + Biotinyl-5'-AMP (R01074, EC 6.3.4.10, 6.3.4.11, 6.3.4.15, 6.3.4.9). Catalysed by biotin---protein ligase: 127084121.
- Biotinyl-5'-AMP => Holo-[carboxylase]. Biotinyl-5'-AMP + Apo-[carboxylase] <=> AMP + Holo-[carboxylase] (R05145, EC 6.3.4.10, 6.3.4.11, 6.3.4.15, 6.3.4.9). Catalysed by biotin---protein ligase: 127084121.

This pathway is Biotin metabolism - Lathyrus oleraceus (garden pea).
KEGG pathway psat00780
Class: Metabolism > Metabolism of cofactors and vitamins

[Modules complete in this genome]
- Biotin biosynthesis, pimeloyl-ACP/CoA => biotin (M00123)
